# Enzyme classification > EC_5 isomerases > EC_5.4 intramolecular transferase

Organism: Saccharum spontaneum
Source: MapMan bin assignment (PLAZA 5.0)

Genes assigned to this bin (19):
Sspon.01G0008890-1A Sspon.01G0008890-1P Sspon.01G0008890-2B Sspon.01G0008890-3D Sspon.01G0026860-1A Sspon.01G0026860-2D Sspon.03G0029970-1B Sspon.03G0029970-1P Sspon.03G0029970-2C Sspon.03G0032420-2C Sspon.05G0007550-1A Sspon.05G0007550-1P Sspon.05G0007550-2B Sspon.05G0007550-3C Sspon.05G0007550-4D Sspon.05G0012970-1A Sspon.05G0012970-1P Sspon.05G0012970-2B Sspon.05G0012970-3C

Identifier: 50.5.4
Parent bin: Enzyme classification > EC_5 isomerases
